EMBL GEMs Lysinimicrobium rhizosphaerae NBRC 109397: Mannan Metabolism
Organism: Lysinimicrobium rhizosphaerae NBRC 109397
3 reactions and 1 gene.
The model file names no subsystems; reactions are grouped by the subsystem or pathway that their identifiers have in BiGG, VMH, KEGG or MetaCyc, so a group may be only a fragment of its pathway.

1. Mannase (MANA3)
   H2O + Mannotetraose => D-Mannose + Mannotriose (beta-1,4)  (cytosol)
   Genes: WP_062313426.1

2. Mannase (MANA2)
   H2O + Mannotriose (beta-1,4) => D-Mannose + Mannobiose (beta-1,4)  (cytosol)
   Genes: WP_062313426.1

3. Mannase (MANA1)
   H2O + Mannobiose (beta-1,4) => 2 D-Mannose  (cytosol)
   Genes: WP_062313426.1